stress > biotic > PR-proteins > proteinase inhibitors
Physcomitrium patens, MapMan bin assignment (MapMan 3, cosmoss V1.6)

Identifier: 20.1.7.6
Parent bin: stress > biotic > PR-proteins
Child terms with annotated genes: stress > biotic > PR-proteins > proteinase inhibitors > trypsin inhibitor (3)

Genes assigned to this bin (13):
Pp1s86_63V6.1, Pp1s414_23V6.3, Pp1s61_265V6.1, Pp1s22_263V6.1, Pp1s61_265V6.3, Pp1s103_93V6.1, Pp1s414_23V6.2, Pp1s61_265V6.2, Pp1s61_265V6.4, Pp1s127_36V6.1, Pp1s414_23V6.1, Pp1s22_263V6.2, Pp1s54_268V6.1
